Coenzyme F0 biosynthesis in Mycolicibacterium gilvum Spyr1

Class: Cofactor biosynthesis. Proteins placed by automatic annotation (unreviewed entries).

Member: 5-amino-6-(D-ribitylamino)uracil--L-tyrosine 4-hydroxyphenyl transferase (EC 2.5.1.147); 7,8-didemethyl-8-hydroxy-5-deazariboflavin synthase (EC 4.3.1.32). Genes: Mspyr1_15990 (E6TMW4)
  5-amino-6-(D-ribitylamino)uracil + L-tyrosine + S-adenosyl-L-methionine = 5-amino-5-(4-hydroxybenzyl)-6-(D-ribitylimino)-5,6-dihydrouracil + 2-iminoacetate + 5'-deoxyadenosine + L-methionine + H(+) [RHEA:55200]
  5-amino-5-(4-hydroxybenzyl)-6-(D-ribitylimino)-5,6-dihydrouracil + S-adenosyl-L-methionine = 7,8-didemethyl-8-hydroxy-5-deazariboflavin + 5'-deoxyadenosine + L-methionine + NH4(+) + H(+) [RHEA:55204]
